Glycolysis / Gluconeogenesis in Desulfosporosinus meridiei DSM 13257
Subsystem of EMBL GEMs Desulfosporosinus meridiei DSM 13257, a genome-scale metabolic model of Desulfosporosinus meridiei DSM 13257. It holds 18 reactions and 25 genes.
The model file names no subsystems; reactions are grouped by the subsystem or pathway that their identifiers have in BiGG, VMH, KEGG or MetaCyc, so a group may be only a fragment of its pathway.

1. Alcohol dehydrogenase (ethanol, NADP) (ALCD2y), EC 1.1.1.1, 1.1.1.184, 1.1.1.2
   Ethanol + NADP+ <=> Acetaldehyde + H+ + NADPH  (cytosol)
   Genes: WP_014902262.1

2. Enolase (ENO), EC 4.2.1.11
   D-Glycerate 2-phosphate <=> H2O + Phosphoenolpyruvate  (cytosol)
   Genes: WP_014905207.1

3. Pyruvate kinase (PYK), EC 2.7.1.40
   ADP + H+ + Phosphoenolpyruvate => ATP + Pyruvate  (cytosol)
   Genes: WP_014903314.1

4. Phosphoenolpyruvate synthase (PPS), EC 2.7.9.2
   ATP + H2O + Pyruvate => AMP + 2 H+ + Phosphoenolpyruvate + Phosphate  (cytosol)
   Genes: WP_014903240.1 or WP_014904280.1

5. Glycine-cleavage complex (GCCc), EC 1.8.1.4
   NAD+ + Dihydrolipolprotein => H+ + NADH + Lipoylprotein  (cytosol)
   Genes: WP_014902796.1 or WP_014904604.1 or (WP_014902792.1 and WP_014904567.1 and WP_014904568.1 and WP_014904604.1)

6. Hexokinase (D-glucose:ATP) (HEX1), EC 2.7.1.2
   ATP + D-Glucose => ADP + D-Glucose 6-phosphate + H+  (cytosol)
   Genes: WP_042334450.1

7. Glucose-6-phosphate isomerase (PGI), EC 5.3.1.9
   D-Glucose 6-phosphate <=> D-Fructose 6-phosphate  (cytosol)
   Genes: WP_014903448.1

8. Phosphofructokinase (PFK), EC 2.7.1.11
   ATP + D-Fructose 6-phosphate => ADP + D-Fructose 1,6-bisphosphate + H+  (cytosol)
   Genes: WP_014901712.1 or WP_014903449.1

9. Fructose-bisphosphate aldolase (FBA), EC 4.1.2.13
   D-Fructose 1,6-bisphosphate <=> Dihydroxyacetone phosphate + Glyceraldehyde 3-phosphate  (cytosol)
   Genes: WP_014905288.1

10. Triose-phosphate isomerase (TPI), EC 5.3.1.1
   Dihydroxyacetone phosphate <=> Glyceraldehyde 3-phosphate  (cytosol)
   Genes: WP_014905209.1 or WP_014905210.1

11. Glyceraldehyde-3-phosphate dehydrogenase (GAPD), EC 1.2.1.59
   Glyceraldehyde 3-phosphate + NAD+ + Phosphate <=> 3-Phospho-D-glyceroyl phosphate + H+ + NADH  (cytosol)
   Genes: WP_014902919.1 or WP_014903315.1

12. Glyceraldehyde-3-phosphate dehydrogenase (NAD(P)+) (phosphorylating) (GAPDi_nadp), EC 1.2.1.59
   3-Phospho-D-glyceroyl phosphate + H+ + NADPH => Glyceraldehyde 3-phosphate + NADP+ + Phosphate  (cytosol)
   Genes: WP_014902919.1

13. Phosphoglycerate kinase (PGK), EC 2.7.2.3
   3-Phospho-D-glycerate + ATP <=> 3-Phospho-D-glyceroyl phosphate + ADP  (cytosol)
   Genes: WP_014905210.1

14. Fructose-bisphosphatase (FBP), EC 3.1.3.11
   D-Fructose 1,6-bisphosphate + H2O => D-Fructose 6-phosphate + Phosphate  (cytosol)
   Genes: WP_014905286.1

15. Phosphoglycerate mutase (PGM), EC 5.4.2.12
   D-Glycerate 2-phosphate <=> 3-Phospho-D-glycerate  (cytosol)
   Genes: WP_014902698.1 or WP_014903439.1 or WP_014905208.1

16. Glycogen phosphorylase (GLCP)
   Glycogen + Phosphate => D-Glucose 1-phosphate  (cytosol)

17. Glucose-1-phosphate adenylyltransferase (GLGC), EC 2.7.7.27
   ATP + D-Glucose 1-phosphate + H+ => ADPglucose + Diphosphate  (cytosol)
   Genes: WP_042334853.1

18. Glycogen synthase (ADPGlc) (GLCS1), EC 2.4.1.21
   ADPglucose => ADP + Glycogen + H+  (cytosol)
   Genes: WP_014904613.1